Pathway: Fatty acid biosynthesis - Mannheimia bovis
KEGG pathway mbos00061
Organism: Mannheimia bovis (Prokaryotes > Bacteria > other Gammaproteobacteria > Mannheimia)
Projected from a reference pathway through KEGG orthologs, so not all of it need apply to this organism.
Class: Metabolism > Lipid metabolism

## Fatty acid biosynthesis, elongation (module M00083, complete in this genome)
Step 1: Acetyl-[acyl-carrier protein] + Malonyl-[acyl-carrier protein] => Acetoacetyl-[acp]. Acetyl-[acyl-carrier protein] + Malonyl-[acyl-carrier protein] <=> Acetoacetyl-[acp] + CO2 + Acyl-carrier protein (R04355, EC 2.3.1.41). Catalysed by 3-oxoacyl-[acyl-carrier-protein] synthase I: fabB (ICJ55_04905).
Step 2: Acetoacetyl-[acp] <=> (3R)-3-Hydroxybutanoyl-[acyl-carrier protein]. (3R)-3-Hydroxybutanoyl-[acyl-carrier protein] + NADP+ <=> Acetoacetyl-[acp] + NADPH + H+ (R04533, EC 1.1.1.100). Catalysed by 3-oxoacyl-[acyl-carrier protein] reductase: fabG (ICJ55_03410).
Step 3: (3R)-3-Hydroxybutanoyl-[acyl-carrier protein] <=> But-2-enoyl-[acyl-carrier protein]. (3R)-3-Hydroxybutanoyl-[acyl-carrier protein] <=> But-2-enoyl-[acyl-carrier protein] + H2O (R04428, EC 4.2.1.59). Catalysed by 3-hydroxyacyl-[acyl-carrier protein] dehydratase / trans-2-decenoyl-[acyl-carrier protein] isomerase: fabA (ICJ55_03195); 3-hydroxyacyl-[acyl-carrier-protein] dehydratase: fabZ (ICJ55_08780).
Step 4: But-2-enoyl-[acyl-carrier protein] <=> Butyryl-[acp]. Butyryl-[acp] + NAD+ <=> But-2-enoyl-[acyl-carrier protein] + NADH + H+ (R04429, EC 1.3.1.9). Catalysed by enoyl-[acyl-carrier protein] reductase I: ICJ55_08320. Alternatively: Butyryl-[acp] + NADP+ <=> But-2-enoyl-[acyl-carrier protein] + NADPH + H+ (R04430, EC 1.3.1.10). Catalysed by enoyl-[acyl-carrier protein] reductase I: ICJ55_08320.
Step 5: Butyryl-[acp] + Malonyl-[acyl-carrier protein] => 3-Oxohexanoyl-[acp]. Butyryl-[acp] + Malonyl-[acyl-carrier protein] <=> 3-Oxohexanoyl-[acp] + CO2 + Acyl-carrier protein (R04952, EC 2.3.1.41). Catalysed by 3-oxoacyl-[acyl-carrier-protein] synthase I: fabB.
Step 6: 3-Oxohexanoyl-[acp] <=> (3R)-3-Hydroxyhexanoyl-[acyl-carrier protein]. (3R)-3-Hydroxyhexanoyl-[acyl-carrier protein] + NADP+ <=> 3-Oxohexanoyl-[acp] + NADPH + H+ (R04953, EC 1.1.1.100). Catalysed by 3-oxoacyl-[acyl-carrier protein] reductase: fabG.
Step 7: (3R)-3-Hydroxyhexanoyl-[acyl-carrier protein] <=> trans-Hex-2-enoyl-[acp]. (3R)-3-Hydroxyhexanoyl-[acyl-carrier protein] <=> trans-Hex-2-enoyl-[acp] + H2O (R04954, EC 4.2.1.59). Catalysed by 3-hydroxyacyl-[acyl-carrier protein] dehydratase / trans-2-decenoyl-[acyl-carrier protein] isomerase: fabA; 3-hydroxyacyl-[acyl-carrier-protein] dehydratase: fabZ.
Step 8: trans-Hex-2-enoyl-[acp] <=> Hexanoyl-[acp]. Hexanoyl-[acp] + NAD+ <=> trans-Hex-2-enoyl-[acp] + NADH + H+ (R04955, EC 1.3.1.9). Catalysed by enoyl-[acyl-carrier protein] reductase I: ICJ55_08320. Alternatively: Hexanoyl-[acp] + NADP+ <=> trans-Hex-2-enoyl-[acp] + NADPH + H+ (R04956, EC 1.3.1.10). Catalysed by enoyl-[acyl-carrier protein] reductase I: ICJ55_08320.
Step 9: Hexanoyl-[acp] + Malonyl-[acyl-carrier protein] => 3-Oxooctanoyl-[acp]. Hexanoyl-[acp] + Malonyl-[acyl-carrier protein] <=> 3-Oxooctanoyl-[acp] + CO2 + Acyl-carrier protein (R04957, EC 2.3.1.41). Catalysed by 3-oxoacyl-[acyl-carrier-protein] synthase I: fabB.
Step 10: 3-Oxooctanoyl-[acp] <=> (3R)-3-Hydroxyoctanoyl-[acyl-carrier protein]. (3R)-3-Hydroxyoctanoyl-[acyl-carrier protein] + NADP+ <=> 3-Oxooctanoyl-[acp] + NADPH + H+ (R04536, EC 1.1.1.100). Catalysed by 3-oxoacyl-[acyl-carrier protein] reductase: fabG.
Step 11: (3R)-3-Hydroxyoctanoyl-[acyl-carrier protein] <=> trans-Oct-2-enoyl-[acp]. (3R)-3-Hydroxyoctanoyl-[acyl-carrier protein] <=> trans-Oct-2-enoyl-[acp] + H2O (R04537, EC 4.2.1.59). Catalysed by 3-hydroxyacyl-[acyl-carrier protein] dehydratase / trans-2-decenoyl-[acyl-carrier protein] isomerase: fabA; 3-hydroxyacyl-[acyl-carrier-protein] dehydratase: fabZ.
Step 12: trans-Oct-2-enoyl-[acp] <=> Octanoyl-[acp]. Octanoyl-[acp] + NAD+ <=> trans-Oct-2-enoyl-[acp] + NADH + H+ (R04958, EC 1.3.1.9). Catalysed by enoyl-[acyl-carrier protein] reductase I: ICJ55_08320. Alternatively: Octanoyl-[acp] + NADP+ <=> trans-Oct-2-enoyl-[acp] + NADPH + H+ (R04959, EC 1.3.1.10). Catalysed by enoyl-[acyl-carrier protein] reductase I: ICJ55_08320.
Step 13: Octanoyl-[acp] + Malonyl-[acyl-carrier protein] => 3-Oxodecanoyl-[acp]. Octanoyl-[acp] + Malonyl-[acyl-carrier protein] <=> 3-Oxodecanoyl-[acp] + CO2 + Acyl-carrier protein (R04960, EC 2.3.1.41). Catalysed by 3-oxoacyl-[acyl-carrier-protein] synthase I: fabB.
Step 14: 3-Oxodecanoyl-[acp] <=> (3R)-3-Hydroxydecanoyl-[acyl-carrier protein]. (3R)-3-Hydroxydecanoyl-[acyl-carrier protein] + NADP+ <=> 3-Oxodecanoyl-[acp] + NADPH (R04534, EC 1.1.1.100). Catalysed by 3-oxoacyl-[acyl-carrier protein] reductase: fabG.
Step 15: (3R)-3-Hydroxydecanoyl-[acyl-carrier protein] <=> trans-Dec-2-enoyl-[acp]. (3R)-3-Hydroxydecanoyl-[acyl-carrier protein] <=> trans-Dec-2-enoyl-[acp] + H2O (R04535, EC 4.2.1.59). Catalysed by 3-hydroxyacyl-[acyl-carrier protein] dehydratase / trans-2-decenoyl-[acyl-carrier protein] isomerase: fabA; 3-hydroxyacyl-[acyl-carrier-protein] dehydratase: fabZ.
Step 16: trans-Dec-2-enoyl-[acp] <=> Decanoyl-[acp]. Decanoyl-[acp] + NAD+ <=> trans-Dec-2-enoyl-[acp] + NADH + H+ (R04961, EC 1.3.1.9). Catalysed by enoyl-[acyl-carrier protein] reductase I: ICJ55_08320. Alternatively: Decanoyl-[acp] + NADP+ <=> trans-Dec-2-enoyl-[acp] + NADPH + H+ (R04962, EC 1.3.1.10). Catalysed by enoyl-[acyl-carrier protein] reductase I: ICJ55_08320.
Step 17: Decanoyl-[acp] + Malonyl-[acyl-carrier protein] => 3-Oxododecanoyl-[acp]. Decanoyl-[acp] + Malonyl-[acyl-carrier protein] <=> 3-Oxododecanoyl-[acp] + CO2 + Acyl-carrier protein (R04963, EC 2.3.1.41). Catalysed by 3-oxoacyl-[acyl-carrier-protein] synthase I: fabB.
Step 18: 3-Oxododecanoyl-[acp] <=> (3R)-3-Hydroxydodecanoyl-[acyl-carrier protein]. (3R)-3-Hydroxydodecanoyl-[acyl-carrier protein] + NADP+ <=> 3-Oxododecanoyl-[acp] + NADPH + H+ (R04964, EC 1.1.1.100). Catalysed by 3-oxoacyl-[acyl-carrier protein] reductase: fabG.
Step 19: (3R)-3-Hydroxydodecanoyl-[acyl-carrier protein] <=> trans-Dodec-2-enoyl-[acp]. (3R)-3-Hydroxydodecanoyl-[acyl-carrier protein] <=> trans-Dodec-2-enoyl-[acp] + H2O (R04965, EC 4.2.1.59). Catalysed by 3-hydroxyacyl-[acyl-carrier protein] dehydratase / trans-2-decenoyl-[acyl-carrier protein] isomerase: fabA; 3-hydroxyacyl-[acyl-carrier-protein] dehydratase: fabZ.
Step 20: trans-Dodec-2-enoyl-[acp] <=> Dodecanoyl-[acyl-carrier protein]. Dodecanoyl-[acyl-carrier protein] + NAD+ <=> trans-Dodec-2-enoyl-[acp] + NADH + H+ (R04724, EC 1.3.1.9). Catalysed by enoyl-[acyl-carrier protein] reductase I: ICJ55_08320. Alternatively: Dodecanoyl-[acyl-carrier protein] + NADP+ <=> trans-Dodec-2-enoyl-[acp] + NADPH + H+ (R04725, EC 1.3.1.10). Catalysed by enoyl-[acyl-carrier protein] reductase I: ICJ55_08320.
Step 21: Dodecanoyl-[acyl-carrier protein] + Malonyl-[acyl-carrier protein] => 3-Oxotetradecanoyl-[acp]. Dodecanoyl-[acyl-carrier protein] + Malonyl-[acyl-carrier protein] <=> 3-Oxotetradecanoyl-[acp] + CO2 + Acyl-carrier protein (R04726, EC 2.3.1.41). Catalysed by 3-oxoacyl-[acyl-carrier-protein] synthase I: fabB.
Step 22: 3-Oxotetradecanoyl-[acp] <=> (3R)-3-Hydroxytetradecanoyl-[acyl-carrier protein]. (3R)-3-Hydroxytetradecanoyl-[acyl-carrier protein] + NADP+ <=> 3-Oxotetradecanoyl-[acp] + NADPH + H+ (R04566, EC 1.1.1.100). Catalysed by 3-oxoacyl-[acyl-carrier protein] reductase: fabG.
Step 23: (3R)-3-Hydroxytetradecanoyl-[acyl-carrier protein] <=> trans-Tetradec-2-enoyl-[acp]. (3R)-3-Hydroxytetradecanoyl-[acyl-carrier protein] <=> trans-Tetradec-2-enoyl-[acp] + H2O (R04568, EC 4.2.1.59). Catalysed by 3-hydroxyacyl-[acyl-carrier protein] dehydratase / trans-2-decenoyl-[acyl-carrier protein] isomerase: fabA; 3-hydroxyacyl-[acyl-carrier-protein] dehydratase: fabZ.
Step 24: trans-Tetradec-2-enoyl-[acp] <=> Tetradecanoyl-[acp]. Tetradecanoyl-[acp] + NAD+ <=> trans-Tetradec-2-enoyl-[acp] + NADH + H+ (R04966, EC 1.3.1.9). Catalysed by enoyl-[acyl-carrier protein] reductase I: ICJ55_08320. Alternatively: Tetradecanoyl-[acp] + NADP+ <=> trans-Tetradec-2-enoyl-[acp] + NADPH + H+ (R04967, EC 1.3.1.10). Catalysed by enoyl-[acyl-carrier protein] reductase I: ICJ55_08320.
Step 25: Tetradecanoyl-[acp] + Malonyl-[acyl-carrier protein] => 3-Oxohexadecanoyl-[acp]. Tetradecanoyl-[acp] + Malonyl-[acyl-carrier protein] <=> 3-Oxohexadecanoyl-[acp] + CO2 + Acyl-carrier protein (R04968, EC 2.3.1.41). Catalysed by 3-oxoacyl-[acyl-carrier-protein] synthase I: fabB.
Step 26: 3-Oxohexadecanoyl-[acp] <=> (3R)-3-Hydroxypalmitoyl-[acyl-carrier protein]. (3R)-3-Hydroxypalmitoyl-[acyl-carrier protein] + NADP+ <=> 3-Oxohexadecanoyl-[acp] + NADPH + H+ (R04543, EC 1.1.1.100). Catalysed by 3-oxoacyl-[acyl-carrier protein] reductase: fabG.
Step 27: (3R)-3-Hydroxypalmitoyl-[acyl-carrier protein] <=> trans-Hexadec-2-enoyl-[acp]. (3R)-3-Hydroxypalmitoyl-[acyl-carrier protein] <=> trans-Hexadec-2-enoyl-[acp] + H2O (R04544, EC 4.2.1.59). Catalysed by 3-hydroxyacyl-[acyl-carrier protein] dehydratase / trans-2-decenoyl-[acyl-carrier protein] isomerase: fabA; 3-hydroxyacyl-[acyl-carrier-protein] dehydratase: fabZ.
Step 28: trans-Hexadec-2-enoyl-[acp] <=> Hexadecanoyl-[acp]. Hexadecanoyl-[acp] + NAD+ <=> trans-Hexadec-2-enoyl-[acp] + NADH + H+ (R04969, EC 1.3.1.9). Catalysed by enoyl-[acyl-carrier protein] reductase I: ICJ55_08320. Alternatively: Hexadecanoyl-[acp] + NADP+ <=> trans-Hexadec-2-enoyl-[acp] + NADPH + H+ (R04970, EC 1.3.1.10). Catalysed by enoyl-[acyl-carrier protein] reductase I: ICJ55_08320.

## Fatty acid biosynthesis, initiation (module M00082, complete in this genome)
Step 1: Acetyl-CoA <=> Malonyl-CoA. ATP + Acetyl-CoA + HCO3- <=> ADP + Orthophosphate + Malonyl-CoA (R00742, EC 6.4.1.2). Catalysed by acetyl-CoA carboxylase, biotin carboxylase subunit: accC (ICJ55_02855); acetyl-CoA carboxylase carboxyl transferase subunit alpha: accA (ICJ55_03145); acetyl-CoA carboxylase carboxyl transferase subunit beta: accD (ICJ55_07755); acetyl-CoA carboxylase biotin carboxyl carrier protein: ICJ55_02860.
Step 2: Malonyl-CoA => Malonyl-[acyl-carrier protein]. Malonyl-CoA + Acyl-carrier protein <=> CoA + Malonyl-[acyl-carrier protein] (R01626, EC 2.3.1.39). Catalysed by [acyl-carrier-protein] S-malonyltransferase: fabD (ICJ55_03420).
Step 3: From the substrate of step 1: Acetyl-CoA => Acetyl-[acyl-carrier protein]. Reaction R01624. No gene is listed for this step.
Step 4: Acetyl-[acyl-carrier protein] + Malonyl-[acyl-carrier protein] => Acetoacetyl-[acp]. Reaction R04355 (fabB), as in step 1 of module M00083.
  Alternative to steps 3-4: Acetyl-CoA + Malonyl-[acyl-carrier protein] => Acetoacetyl-[acp]. Acetyl-CoA + Malonyl-[acyl-carrier protein] <=> Acetoacetyl-[acp] + CoA + CO2 (R10707, EC 2.3.1.180). Catalysed by 3-oxoacyl-[acyl-carrier-protein] synthase III: ICJ55_00825.

## Further reactions
  Hexadecanoic acid => Palmitoyl-CoA. ATP + Hexadecanoic acid + CoA <=> AMP + Palmitoyl-CoA + Diphosphate (R01280, EC 6.2.1.3). Catalysed by long-chain-fatty-acid---CoA ligase: fadD (ICJ55_09115).
  Acyl-[acyl-carrier protein] + Malonyl-[acyl-carrier protein] => 3-Oxoacyl-[acyl-carrier protein]. Acyl-[acyl-carrier protein] + Malonyl-[acyl-carrier protein] <=> 3-Oxoacyl-[acyl-carrier protein] + CO2 + Acyl-carrier protein (R02768, EC 2.3.1.41). Catalysed by 3-oxoacyl-[acyl-carrier-protein] synthase I: fabB.
  3-Oxoacyl-[acyl-carrier protein] <=> (3R)-3-Hydroxyacyl-[acyl-carrier protein]. (3R)-3-Hydroxyacyl-[acyl-carrier protein] + NADP+ <=> 3-Oxoacyl-[acyl-carrier protein] + NADPH + H+ (R02767, EC 1.1.1.100). Catalysed by 3-oxoacyl-[acyl-carrier protein] reductase: fabG.
  (3R)-3-Hydroxyacyl-[acyl-carrier protein] <=> trans-2,3-Dehydroacyl-[acyl-carrier protein]. (3R)-3-Hydroxyacyl-[acyl-carrier protein] <=> trans-2,3-Dehydroacyl-[acyl-carrier protein] + H2O (R10208, EC 4.2.1.59). Catalysed by 3-hydroxyacyl-[acyl-carrier protein] dehydratase / trans-2-decenoyl-[acyl-carrier protein] isomerase: fabA; 3-hydroxyacyl-[acyl-carrier-protein] dehydratase: fabZ.
  trans-2,3-Dehydroacyl-[acyl-carrier protein] <=> Acyl-[acyl-carrier protein]. Acyl-[acyl-carrier protein] + NAD+ <=> trans-2,3-Dehydroacyl-[acyl-carrier protein] + NADH + H+ (R01403, EC 1.3.1.9). Catalysed by enoyl-[acyl-carrier protein] reductase I: ICJ55_08320.
  trans-2,3-Dehydroacyl-[acyl-carrier protein] <=> Acyl-[acyl-carrier protein]. Acyl-[acyl-carrier protein] + NADP+ <=> trans-2,3-Dehydroacyl-[acyl-carrier protein] + NADPH + H+ (R01404, EC 1.3.1.10). Catalysed by enoyl-[acyl-carrier protein] reductase I: ICJ55_08320.
  Hexadecanoyl-[acp] + Malonyl-[acyl-carrier protein] => 3-Oxostearoyl-[acp]. Hexadecanoyl-[acp] + Malonyl-[acyl-carrier protein] <=> 3-Oxostearoyl-[acp] + Acyl-carrier protein + CO2 (R07762, EC 2.3.1.41). Catalysed by 3-oxoacyl-[acyl-carrier-protein] synthase I: fabB.
  3-Oxostearoyl-[acp] <=> (3R)-3-Hydroxyoctadecanoyl-[acyl-carrier protein]. 3-Oxostearoyl-[acp] + NADPH + H+ <=> (3R)-3-Hydroxyoctadecanoyl-[acyl-carrier protein] + NADP+ (R07763, EC 1.1.1.100). Catalysed by 3-oxoacyl-[acyl-carrier protein] reductase: fabG.
  (3R)-3-Hydroxyoctadecanoyl-[acyl-carrier protein] <=> (2E)-Octadecenoyl-[acp]. (3R)-3-Hydroxyoctadecanoyl-[acyl-carrier protein] <=> (2E)-Octadecenoyl-[acp] + H2O (R07764, EC 2.3.1.-, 4.2.1.-). Catalysed by 3-hydroxyacyl-[acyl-carrier-protein] dehydratase: fabZ.
  (2E)-Octadecenoyl-[acp] <=> Octadecanoyl-[acyl-carrier protein]. (2E)-Octadecenoyl-[acp] + NADH + H+ <=> Octadecanoyl-[acyl-carrier protein] + NAD+ (R07765, EC 1.3.1.9). Catalysed by enoyl-[acyl-carrier protein] reductase I: ICJ55_08320.
  trans-Dec-2-enoyl-[acp] <=> cis-Dec-3-enoyl-[acp] (R07639, EC 5.3.3.14). Catalysed by 3-hydroxyacyl-[acyl-carrier protein] dehydratase / trans-2-decenoyl-[acyl-carrier protein] isomerase: fabA.
  Long-chain fatty acid => Long-chain acyl-CoA. ATP + Long-chain fatty acid + CoA <=> AMP + Diphosphate + Long-chain acyl-CoA (R00390, EC 6.2.1.3). Catalysed by long-chain-fatty-acid---CoA ligase: fadD.

## Other genes on the map
  acpP (ICJ55_00875): acyl carrier protein [K02078]

## Modules complete in this genome
  beta-Oxidation, acyl-CoA synthesis (M00086)
  Fatty acid biosynthesis, initiation (M00082)
  Fatty acid biosynthesis, elongation (M00083)
